Organism: Setaria viridis
Source: MapMan bin assignment (PLAZA 5.0)

Arginine methyltransferase (1):
- LOC117846360 (protein arginine N-methyltransferase 5)

MapMan bin: RNA processing > pre-mRNA splicing > spliceosome-associated non-snRNP MOS4-associated complex (MAC) > recruitment to spliceosome
Identifier: 16.2.5.3
Parent bin: RNA processing > pre-mRNA splicing > spliceosome-associated non-snRNP MOS4-associated complex (MAC)
Child terms with annotated genes: RNA processing > pre-mRNA splicing > spliceosome-associated non-snRNP MOS4-associated complex (MAC) > recruitment to spliceosome > arginine methyltransferase (PRMT5/CAU1) (1)
